A KEGG organism pathway
Organism: Drosophila serrata (Eukaryotes > Animals > Insects > Diptera)
Genes are placed on KEGG's reference pathway by orthology. The organism may not use every step.

Genes
  SF1 (110187792): splicing factor 1 isoform X1 [K13095]
  U2af38 (110178141): splicing factor U2af 38 kDa subunit [K12836]
  LS2 (110177960): splicing factor U2AF 50 kDa subunit [K12837]
  U2af50 (110181713): splicing factor U2AF 50 kDa subunit isoform X1 [K12837]
  110186951: splicing factor U2AF 50 kDa subunit-like [K12837]
  Prp5 (110187017): probable ATP-dependent RNA helicase DDX46 [K12811; EC 5.6.2.7]
  Hel25E (110187406): LOW QUALITY PROTEIN: ATP-dependent RNA helicase WM6 [K12812; EC 5.6.2.7]
  110187510: LOW QUALITY PROTEIN: probable ATP-dependent RNA helicase DDX23 [K12858; EC 5.6.2.7]
  Brr2 (110189956): putative U5 small nuclear ribonucleoprotein 200 kDa helicase [K12854; EC 5.6.2.6]
  110176394: 116 kDa U5 small nuclear ribonucleoprotein component [K12852]
  l(2)37Cb (110181413): LOW QUALITY PROTEIN: putative pre-mRNA-splicing factor ATP-dependent RNA helicase DHX16 [K12813; EC 5.6.2.6]
  110191419: G patch domain and KOW motifs-containing protein [K13101]
  Cwc25 (110182341): pre-mRNA-splicing factor CWC25 homolog [K28450]
  110176330: coiled-coil domain-containing protein 94 [K28527]
  Prp16 (110180643): LOW QUALITY PROTEIN: pre-mRNA-splicing factor ATP-dependent RNA helicase PRP16 [K12815; EC 5.6.2.6]
  110190910: pre-mRNA-processing factor 17 [K12816]
  Prp18 (110191176): pre-mRNA-splicing factor 18 [K12817]
  Slu7 (110177386): pre-mRNA-splicing factor Slu7 [K12819]
  pea (110179266): ATP-dependent RNA helicase DHX8 [K12818; EC 5.6.2.6]
  Dhx15 (110189456): putative pre-mRNA-splicing factor ATP-dependent RNA helicase PRP1 isoform X1 [K12820; EC 5.6.2.6]
  SmB (110183314): small nuclear ribonucleoprotein-associated protein B [K11086]
  SmD1 (110177521): probable small nuclear ribonucleoprotein Sm D1 [K11087]
  SmD2 (110176640): probable small nuclear ribonucleoprotein Sm D2 [K11096]
  SmD3 (110177838): small nuclear ribonucleoprotein Sm D3 [K11088]
  SmE (110176907): probable small nuclear ribonucleoprotein E [K11097]
  SmF (110189237): small nuclear ribonucleoprotein F [K11098]
  SNRPG (110181586): probable small nuclear ribonucleoprotein G [K11099]
  snRNP-U1-70K (110185620): U1 small nuclear ribonucleoprotein 70 kDa [K11093]
  snRNP-U1-C (110186666): U1 small nuclear ribonucleoprotein C [K11095]
  Prp40 (110183973): LOW QUALITY PROTEIN: pre-mRNA-processing factor 40 homolog A [K12821]
  110187061: RNA-binding protein 25 [K12822]
  110178723: ATP-dependent RNA helicase dbp2 isoform X1 [K12823; EC 5.6.2.7]
  110178781: ATP-dependent RNA helicase p62-like [K12823; EC 5.6.2.7]
  mahe (110184336): ATP-dependent RNA helicase dbp2 [K12823; EC 5.6.2.7]
  Rm62 (110191367): ATP-dependent RNA helicase p62 isoform X1 [K12823; EC 5.6.2.7]
  110191936: LOW QUALITY PROTEIN: transcription elongation regulator 1 [K12824]
  caz (110184255): RNA-binding protein cabeza isoform X1 [K13098]
  U2A (110191892): probable U2 small nuclear ribonucleoprotein A' [K11092]
  snf (110180455): U1 small nuclear ribonucleoprotein A [K11094]
  Sf3a1 (110191409): splicing factor 3A subunit 1 [K12825]
  Sf3a2 (110177483): splicing factor 3A subunit 2 [K12826]
  noi (110177119): splicing factor 3A subunit 3 [K12827]
  Sf3b1 (110178165): splicing factor 3B subunit 1 [K12828]
  Sf3b2 (110183975): LOW QUALITY PROTEIN: splicing factor 3B subunit 2 [K12829]
  Sf3b3 (110183638): splicing factor 3B subunit 3 isoform X1 [K12830]
  Spx (110182063): splicing factor 3B subunit 4 [K12831]
  Sf3b5 (110186922): probable splicing factor 3B subunit 5 [K12832]
  Sf3b6 (110184682): splicing factor 3B subunit 6-like protein [K12833]
  Phf5a (110180585): uncharacterized protein CG9548 [K12834]
  110178598: ATP-dependent RNA helicase DDX42 [K12835; EC 5.6.2.7]
  hfp (110178747): poly(U)-binding-splicing factor half pint isoform X1 [K12838]
  Spf30 (110178690): survival of motor neuron-related-splicing factor 30 [K12839]
  Spf45 (110176563): splicing factor 45 [K12840]
  scaf6 (110190371): calcium homeostasis endoplasmic reticulum protein isoform X1 [K12841]
  110179200: U2 snRNP-associated SURP motif-containing protein [K12842]
  110176215: U6 snRNA-associated Sm-like protein LSm2 [K12621]
  LSm3 (110191310): U6 snRNA-associated Sm-like protein LSm3 [K12622]
  110183275: U6 snRNA-associated Sm-like protein LSm4 [K12623]
  110184735: U6 snRNA-associated Sm-like protein LSm5 [K12624]
  110179225: LOW QUALITY PROTEIN: U6 snRNA-associated Sm-like protein LSm6 [K12625]
  LSm7 (110184897): U6 snRNA-associated Sm-like protein LSm7 [K12626]
  110177578: U6 snRNA-associated Sm-like protein LSm8 [K12627]
  Prp3 (110178903): U4/U6 small nuclear ribonucleoprotein Prp3 [K12843]
  U4-U6-60K (110185217): U4/U6 small nuclear ribonucleoprotein Prp4 [K12662]
  110189733: peptidyl-prolyl cis-trans isomerase H [K09567; EC 5.2.1.8]
  Prp31 (110176128): U4/U6 small nuclear ribonucleoprotein Prp31 [K12844]
  hoip (110177893): NHP2-like protein 1 homolog [K12845]
  Prp6 (110185239): LOW QUALITY PROTEIN: pre-mRNA-processing factor 6 [K12855]
  Prp8 (110177831): pre-mRNA-processing-splicing factor 8 [K12856]
  110187507: LOW QUALITY PROTEIN: U5 small nuclear ribonucleoprotein 40 kDa protein [K12857]
  Dim1 (110185998): thioredoxin-like protein 4A [K12859]
  ytr (110191522): U4/U6.U5 small nuclear ribonucleoprotein 27 kDa protein [K12846]
  Usp39 (110179563): U4/U6.U5 tri-snRNP-associated protein 2 isoform X1 [K12847]
  110183987: LOW QUALITY PROTEIN: U4/U6.U5 tri-snRNP-associated protein 1 [K11984]
  110183556: zinc finger matrin-type protein 2 [K12848]
  Prp38 (110188972): pre-mRNA-splicing factor 38 [K12849]
  110182527: pre-mRNA-splicing factor 38B isoform X1 [K12850]
  Prp19 (110189370): pre-mRNA-processing factor 19 [K10599; EC 2.3.2.27]
  Cdc5 (110184496): cell division cycle 5-like protein [K12860]
  BCAS2 (110188400): pre-mRNA-splicing factor SPF27 [K12861]
  Tango4 (110179680): LOW QUALITY PROTEIN: pleiotropic regulator 1 [K12862]
  c12.1 (110180294): protein CWC15 homolog [K12863]
  110191918: beta-catenin-like protein 1 [K12864]
  Hsc70-2 (110188074): heat shock 70 kDa protein cognate 2 [K03283]
  Hsc70-4 (110188689): heat shock 70 kDa protein cognate 4 [K03283]
  Hsc70-1 (110188838): heat shock 70 kDa protein cognate 1 [K03283]
  110191071: heat shock protein 68 [K03283]
  110191200: major heat shock 70 kDa protein Ba [K03283]
  110191337: major heat shock 70 kDa protein Ba-like [K03283]
  110191421: heat shock protein 68-like [K03283]
  PQBP1 (110191314): uncharacterized protein LOC110191314 [K12865]
  110179097: WW domain-binding protein 11 [K12866]
  Bx42 (110179104): puff-specific protein Bx42 [K06063]
  fand (110189582): pre-mRNA-splicing factor SYF1 [K12867]
  110189295: pre-mRNA-splicing factor Syf2 [K12868]
  crn (110180190): protein crooked neck [K12869]
  110184449: pre-mRNA-splicing factor ISY1 homolog [K12870]
  Cypl (110179408): peptidyl-prolyl cis-trans isomerase-like 1 [K12733; EC 5.2.1.8]
  cyp33 (110177594): LOW QUALITY PROTEIN: peptidyl-prolyl cis-trans isomerase E [K09564; EC 5.2.1.8]
  110176531: coiled-coil domain-containing protein 12 [K12871]
  110188072: pre-mRNA-splicing factor RBM22 [K12872]
  l(1)10Bb (110176032): protein BUD31 homolog [K12873]
  110188301: intron-binding protein aquarius [K12874]
  110184471: LOW QUALITY PROTEIN: BUD13 homolog [K13106]
  110181351: RNA-binding motif protein, X-linked 2 [K13107]
  110180321: LOW QUALITY PROTEIN: FHA domain-containing protein DDL [K13108]
  Acn (110183737): apoptotic chromatin condensation inducer in the nucleus [K12875]
  110186717: eukaryotic initiation factor 4A-III [K13025; EC 5.6.2.7]
  btz (110177311): RNA polymerase II degradation factor 1 [K14323]
  tsu (110188984): RNA-binding protein 8A [K12876]
  mago (110179250): protein mago nashi [K12877]
  Hpr1 (110190946): THO complex subunit 1 [K12878]
  tho2 (110182245): LOW QUALITY PROTEIN: THO complex subunit 2 [K12879]
  tex (110186686): THO complex subunit 3 [K12880]
  Ref1 (110177160): THO complex subunit 4-A [K12881]
  thoc5 (110191478): THO complex subunit 5 [K13174]
  thoc6 (110187300): THO complex subunit 6 [K13175]
  thoc7 (110178815): THO complex protein 7 [K13176]
  Cbp80 (110183251): nuclear cap-binding protein subunit 1 [K12882]
  110188738: nuclear cap-binding protein subunit 1 [K12882]
  Cbp20 (110189813): nuclear cap-binding protein subunit 2 [K12883]
  Hrb87F (110184071): heterogeneous nuclear ribonucleoprotein 87F [K12741]
  Hrb98DE (110188373): heterogeneous nuclear ribonucleoprotein A1 isoform X1 [K12741]
  HnRNP-K (110182861): heterogeneous nuclear ribonucleoprotein K isoform X1 [K12886]
  SF2 (110191179): serine/arginine-rich splicing factor 1B [K12890]
  SC35 (110184818): serine/arginine-rich splicing factor 2 [K12891]
  B52 (110184394): serine-arginine protein 55 isoform X1 [K12893]
  Rsf1 (110183297): RNA-binding protein Rsf1 [K12896]
  Rbp1-like (110184211): RNA-binding protein 1 isoform X1 [K12896]
  x16 (110185677): probable splicing factor, arginine/serine-rich 6 [K12896]
  tra2 (110188770): transformer-2 sex-determining protein isoform X1 [K12897]

This pathway is Spliceosome - Drosophila serrata.
KEGG pathway dsr03040
Class: Genetic Information Processing > Transcription

After transcription, eukaryotic mRNA precursors contain protein-coding exons and noncoding introns. In the following splicing, introns are excised and exons are joined by a macromolecular complex, the spliceosome. The standard spliceosome is made up of five small nuclear ribonucleoproteins (snRNPs), U1, U2, U4, U5, and U6 snRNPs, and several spliceosome-associated proteins (SAPs). Spliceosomes are not a simple stable complex, but a dynamic family of particles that assemble on the mRNA precursor and help fold it into a conformation that allows transesterification to proceed. Various spliceosome forms (e.g. A-, B- and C-complexes) have been identified.
